Phospholipid metabolism in Podilymbus podiceps

Class: Lipid metabolism. Proteins placed by automatic annotation (unreviewed entries).

Member: phosphatidate phosphatase (EC 3.1.3.4); diacylglycerol diphosphate phosphatase (EC 3.6.1.75); 2-lysophosphatidate phosphatase (EC 3.1.3.106). Genes: Plpp1 (PODPOD_R11441, A0A7L0T9J2)
  a 1,2-diacyl-sn-glycero-3-phosphate + H2O = a 1,2-diacyl-sn-glycerol + phosphate [RHEA:27429]
  (9Z)-octadecenoyl-sn-glycero-3-phosphate + H2O = (9Z-octadecenoyl)-glycerol + phosphate [RHEA:50884]
  N-(octanoyl)-sphing-4-enine-1-phosphate + H2O = N-octanoylsphing-4-enine + phosphate [RHEA:62040]
  sphing-4-enine 1-phosphate + H2O = sphing-4-enine + phosphate [RHEA:27518]
  a monoacyl-sn-glycero-3-phosphate + H2O = a monoacylglycerol + phosphate [RHEA:46736]
  N-(9Z-octadecenoyl)-ethanolamine phosphate + H2O = N-(9Z-octadecenoyl) ethanolamine + phosphate [RHEA:62160]
  1,2-dihexadecanoyl-sn-glycero-3-phosphate + H2O = 1,2-dihexadecanoyl-sn-glycerol + phosphate [RHEA:43236]
  1,2-di-(9Z-octadecenoyl)-sn-glycero-3-phosphate + H2O = 1,2-di-(9Z-octadecenoyl)-sn-glycerol + phosphate [RHEA:43244]
  an N-acylsphing-4-enine 1-phosphate + H2O = an N-acylsphing-4-enine + phosphate [RHEA:33743]
  a 1,2-diacyl-sn-glycerol 3-diphosphate + H2O = a 1,2-diacyl-sn-glycero-3-phosphate + phosphate + H(+) [RHEA:27449]
  1-(9Z-octadecenoyl)-sn-glycero-3-phosphate + H2O = 1-(9Z-octadecenoyl)-sn-glycerol + phosphate [RHEA:39835]
  1-hexadecanoyl-2-(9Z-octadecenoyl)-sn-glycero-3-phosphate + H2O = 1-hexadecanoyl-2-(9Z-octadecenoyl)-sn-glycerol + phosphate [RHEA:41255]
  a 1-acyl-sn-glycero-3-phosphate + H2O = a 1-acyl-sn-glycerol + phosphate [RHEA:33155]
Other members. Genes: Plpp4 (PODPOD_R13828, A0A7L0SR77), Lpcat1 (PODPOD_R00817, A0A7L0SRD1), Plpp5 (PODPOD_R07828, A0A7L0SWQ0)
